Folate biosynthesis in uncultured Gardnerella sp.
Subsystem of 293424.7 (emmamglass/bacterialvaginosis_interactions), a genome-scale metabolic model of uncultured Gardnerella sp.. It holds 10 reactions and 5 genes.
The model file names no subsystems; reactions are grouped by the subsystem or pathway that their identifiers have in BiGG, VMH, KEGG or MetaCyc, so a group may be only a fragment of its pathway.
Identifiers like fmo:C4N19_01830 are KEGG genes, often of other species, which seem to stand in for this genome's matching genes.

reaction | equation | compartment | EC | gene rule | PMID
rxn00302_c: Gtp 8,9-Hydrolase | GTP + H2O → Formamidopyrimidine nucleoside triphosphate + H+ | cytosol | 3.5.4.16 | fmo:C4N19_01830 | -
rxn03419_c: Formamidopyrimidine Nucleoside Triphosphate Amidohydrolase | H2O + Formamidopyrimidine nucleoside triphosphate ⇌ Formate + 2,5-Diaminopyrimidine nucleoside triphosphate + H+ | cytosol | 3.5.4.16 | fmo:C4N19_01830 | -
rxn03421_c: 2,5-Diaminopyrimidine Nucleoside Triphosphate Mutase | 2,5-Diaminopyrimidine nucleoside triphosphate ⇌ 2,5-Diamino-6-(5'-triphosphoryl-3',4'-trihydroxy-2'-oxopentyl)- amino-4-oxopyrimidine | cytosol | 3.5.4.16 | fmo:C4N19_01830 | -
rxn03174_c: 2-Amino-4-Hydroxy-6-(Erythro-1,2,3-Trihydroxypropyl) Dihydropteridine Triphosphate Hydrolase | 2,5-Diamino-6-(5'-triphosphoryl-3',4'-trihydroxy-2'-oxopentyl)- amino-4-oxopyrimidine → 7,8-Dihydroneopterin 3'-triphosphate + H2O | cytosol | 3.5.4.16 | fmo:C4N19_01830 | -
rxn30368_c: Dihydroneopterin Aldolase | Dihydroneopterin ⇌ Glycolaldehyde + 6-hydroxymethyl dihydropterin | cytosol | 4.1.2.25 | gvg:HMPREF0421_20443 | -
rxn30396_c: 2-amino-4-hydroxy-6-hydroxymethyldihydropteridine diphosphokinase | 6-hydroxymethyl dihydropterin + ATP ⇌ 2-Amino-4-hydroxy-6-hydroxymethyl-7-8-dihydropteridinediphosphate + AMP + 2 H+ | cytosol | 2.7.6.3 | gvg:HMPREF0421_20443 | -
rxn30380_c: (2-amino-4-hydroxy-7,8-dihydropteridin-6-yl)methyl-diphosphate:4-aminobenzoate 2-amino-4-hydroxydihydropteridine-6-methenyltransferase | ABEE + 2-Amino-4-hydroxy-6-hydroxymethyl-7-8-dihydropteridinediphosphate → PPi + Dihydropteroate | cytosol | 2.5.1.15 | gva:HMPREF0424_0665 | -
rxn19488_c: 7,8-dihydrofolate synthetase | Dihydropteroate + ATP + L-Glutamate → ADP + Phosphate + H+ + Dihydrofolate | cytosol | 6.3.2.12, 6.3.2.17 | gva:HMPREF0424_0464 | -
rxn30369_c: 2-Amino-4-hydroxy-6-hydroxymethyl-7,8-dihydropteridine:4- | ABEE + 6-hydroxymethyl dihydropterin ⇌ H2O + Dihydropteroate | cytosol | 2.5.1.15 | gva:HMPREF0424_0665 | -
rxn20499_c: Aminodeoxychorismate Synthase | L-Glutamine + Chorismate ⇌ ADC + L-Glutamate | cytosol | 2.6.1.85 | rha:RHA1_ro06665 | -